phaeogem Aureococcus anophagefferens: pyruvate decarboxylation to acetyl CoA
Organism: Aureococcus anophagefferens
3 reactions and 13 genes.

1. RXN0-1132
   a [pyruvate dehydrogenase E2 protein] N6-dihydrolipoyl-L-lysine + NAD+ → a [pyruvate dehydrogenase E2 protein] N6-lipoyl-L-lysine + NADH + H+  (cytosol)
   Genes: (EGB08685) or (EGB08311)

2. RXN0-1134
   pyruvate + a [pyruvate dehydrogenase E2 protein] N6-lipoyl-L-lysine + H+ → a [pyruvate dehydrogenase E2 protein] N6-S-acetyldihydrolipoyl-L-lysine + CO2  (cytosol)
   Genes: (EGB09355) or (EGB06463) or (EGB06561) or (EGB04793) or (EGB04792) or (EGB04793 and EGB04792) or (EGB12853) or (EGB08311)

3. Dihydrolipoamide S-acetyltransferase
   coenzyme A + a [pyruvate dehydrogenase E2 protein] N6-S-acetyldihydrolipoyl-L-lysine → acetyl-CoA + a [pyruvate dehydrogenase E2 protein] N6-dihydrolipoyl-L-lysine  (cytosol)
   Genes: (EGB08446) or (EGB06065) or (EGB10928) or (EGB05515) or (EGB02510)

Genes: EGB08685, EGB08311, EGB08446, EGB06065, EGB10928, EGB05515, EGB02510, EGB09355, EGB06463, EGB06561, EGB04793, EGB04792, EGB12853